One subsystem of Gut microbiome atlas model msp_1002, a genome-scale metabolic model of unclassified Ruminococcaceae (metagenomic species pangenome msp_1002): 5 reactions.
The model file names no subsystems; reactions are grouped by the subsystem or pathway that their identifiers have in BiGG, VMH, KEGG or MetaCyc, so a group may be only a fragment of its pathway.

reaction | equation | compartment | EC | gene rule | PMID
L-Lysine carboxy-lyase | L-Lysine + H+ => CO2 + Cadaverine | cytosol | 4.1.1.18 | - | -
D-2,6-Diaminohexanoic acid 5,6-aminomutase | D-Lysine <=> 2,5-Diaminohexanoate | cytosol | 5.4.3.4 | - | -
5,10-Methylenetetrahydrofolate:glycine hydroxymethyltransferase | Glycine + 4-Trimethylammoniobutanal <=> 3-Hydroxy-N6,N6,N6-trimethyl-L-lysine | cytosol | 2.1.2.1, 4.1.2.- | - | -
N6-Acetyl-L-lysine:2-oxoglutarate aminotransferase | 2-Oxoglutarate + N6-Acetyl-L-lysine <=> L-Glutamate + 2-Oxo-6-acetamidocaproate | cytosol | 2.6.1.39, 2.6.1.65, 2.6.1.- | - | -
D-Lysine:2-oxocarboxylate aminotransferase | D-Lysine + 2-Oxo acid <=> H+ + 2-Oxo-6-aminocaproate + D-Amino acid | cytosol | 2.6.1.21 | - | -

Subsystem: Lysine degradation